Organism: Allolucifera butyrica. Proteins placed by automatic annotation (unreviewed entries).

Sub-pathway: acetyl-CoA from myo-inositol
Step 1 of 7: inositol 2-dehydrogenase (EC 1.1.1.18); D-chiro-inositol 1-dehydrogenase (EC 1.1.1.369). Genes: iolG (LUCI_0960, A0A498R3J4), iolG (LUCI_5090, A0A498RI71)
  myo-inositol + NAD(+) = scyllo-inosose + NADH + H(+) [RHEA:16949]
  1D-chiro-inositol + NAD(+) = scyllo-inosine + NADH + H(+) [RHEA:25832]
Step 2 of 7: myo-inosose-2 dehydratase (EC 4.2.1.44). Genes: iolE (LUCI_3500, A0A498RA17)
  scyllo-inosose = 3D-3,5/4-trihydroxycyclohexane-1,2-dione + H2O [RHEA:14065]

Pathway: myo-inositol degradation into acetyl-CoA (polyol metabolism) in Allolucifera butyrica.
